Exopolysaccharide biosynthesis - Nocardia iowensis
KEGG pathway nie00543
Organism: Nocardia iowensis (Prokaryotes > Bacteria > Actinomycetota > Nocardia)
Genes are placed on KEGG's reference pathway by orthology. The organism may not use every step.
Class: Metabolism > Glycan biosynthesis and metabolism

[Genes]
KV110_06805: undecaprenyl/decaprenyl-phosphate alpha-N-acetylglucosaminyl 1-phosphate transferase [K02851; EC 2.7.8.33, 2.7.8.35]
